Metabolic network seed_Seed99287_1 of Salmonella typhimurium (strain LT2 / SGSC1412 / ATCC 700720): one group of reactions.

- Acetyl-CoA:carbon-dioxide ligase (ADP-forming) (rxn06673): acetyl-CoA + Carboxybiotin-carboxyl-carrier protein <=> malonyl-CoA + Holo-[carboxylase] [cytoplasm]. Genes: peg.2289 and peg.230

Group: Ligases: forming carbon-carbon bonds (EC 6.4)
